A KEGG organism pathway
Organism: Oxyura jamaicensis (ruddy duck) (Eukaryotes > Animals > Birds > Anseriformes)
Derived from the reference map by orthology, which does not show that the pathway is active here.
Only part of this genome's gene assignments is listed here.

## Reaction sequence 1
Step 1: L-Glutamate => 4-Aminobutanoate. L-Glutamate <=> 4-Aminobutanoate + CO2 (R00261, EC 4.1.1.15). Catalysed by glutamate decarboxylase: GAD2 (118162673), GAD1 (118169952).
Step 2: 4-Aminobutanoate <=> Succinate semialdehyde. 4-Aminobutanoate + 2-Oxoglutarate <=> Succinate semialdehyde + L-Glutamate (R01648, EC 2.6.1.19). Catalysed by 4-aminobutyrate aminotransferase / (S)-3-amino-2-methylpropionate transaminase: ABAT (118174328).
Step 3: Succinate semialdehyde => Succinate. Succinate semialdehyde + NAD+ + H2O <=> Succinate + NADH + H+ (R00713, EC 1.2.1.24). Catalysed by succinate-semialdehyde dehydrogenase: ALDH5A1 (118161102).

## Reaction sequence 2 (genes listed for only part of it)
Step 1: Acetyl-CoA <=> Acetoacetyl-CoA. 2 Acetyl-CoA <=> CoA + Acetoacetyl-CoA (R00238, EC 2.3.1.9). Catalysed by acetyl-CoA C-acetyltransferase: ACAT2 (118164917), ACAT1 (118167618).
Step 2: Acetoacetyl-CoA + Acetyl-CoA => (S)-3-Hydroxy-3-methylglutaryl-CoA. (S)-3-Hydroxy-3-methylglutaryl-CoA + CoA <=> Acetyl-CoA + H2O + Acetoacetyl-CoA (R01978, EC 2.3.3.10). Catalysed by hydroxymethylglutaryl-CoA synthase: HMGCS1 (118156686).
Step 3: (S)-3-Hydroxy-3-methylglutaryl-CoA => Acetoacetate + Acetyl-CoA. (S)-3-Hydroxy-3-methylglutaryl-CoA <=> Acetyl-CoA + Acetoacetate (R01360, EC 4.1.3.4). Catalysed by hydroxymethylglutaryl-CoA lyase: HMGCLL1 (118163935), HMGCL (118177780).
Step 4: Acetoacetate <=> (R)-3-Hydroxybutanoate. (R)-3-Hydroxybutanoate + NAD+ <=> Acetoacetate + NADH + H+ (R01361, EC 1.1.1.30). Catalysed by 3-hydroxybutyrate dehydrogenase: BDH1 (118171296), 118171297.
Step 5: From the product of step 3: Acetoacetate => Acetone. Reaction R01366.

## Further reactions
Acetoacetate <=> Acetoacetyl-CoA. Succinyl-CoA + Acetoacetate <=> Succinate + Acetoacetyl-CoA (R00410, EC 2.8.3.5). Catalysed by 3-oxoacid CoA-transferase: OXCT1 (118155740).
Acetoacetate => Acetoacetyl-CoA. ATP + Acetoacetate + CoA <=> AMP + Diphosphate + Acetoacetyl-CoA (R01357, EC 6.2.1.16). Catalysed by acetoacetyl-CoA synthetase: AACS (118175104).
Butanoyl-CoA => Crotonoyl-CoA. Butanoyl-CoA + FAD <=> FADH2 + Crotonoyl-CoA (R01175, EC 1.3.8.1). Catalysed by butyryl-CoA dehydrogenase: ACADS (118175134).
Crotonoyl-CoA <=> (S)-3-Hydroxybutanoyl-CoA. (S)-3-Hydroxybutanoyl-CoA <=> Crotonoyl-CoA + H2O (R03026, EC 4.2.1.17). Catalysed by enoyl-CoA hydratase / 3-hydroxyacyl-CoA dehydrogenase / 3,2-trans-enoyl-CoA isomerase: EHHADH (118171413); enoyl-CoA hydratase / long-chain 3-hydroxyacyl-CoA dehydrogenase: HADHA (118163960).
(S)-3-Hydroxybutanoyl-CoA <=> Acetoacetyl-CoA. (S)-3-Hydroxybutanoyl-CoA + NAD+ <=> Acetoacetyl-CoA + NADH + H+ (R01975, EC 1.1.1.35). Catalysed by 3-hydroxyacyl-CoA dehydrogenase: HADH (118166011); enoyl-CoA hydratase / 3-hydroxyacyl-CoA dehydrogenase / 3,2-trans-enoyl-CoA isomerase: EHHADH.
2-Oxoglutarate => 2-Hydroxyglutarate. 2-Hydroxyglutarate + FAD <=> 2-Oxoglutarate + FADH2 (R03534, EC 1.1.99.2). Catalysed by 2-hydroxyglutarate dehydrogenase: L2HGDH (118168688).

The pathway described above: Butanoate metabolism - Oxyura jamaicensis (ruddy duck)
KEGG pathway oja00650
Class: Metabolism > Carbohydrate metabolism

## Modules complete in this genome
GABA (gamma-Aminobutyrate) shunt (M00027)
